Proline biosynthesis in Actinosynnema mirum DSM 43827

Genome GCF_000023245.1 (Actinomycetota); 4 of 4 orthologous groups present.

- ProB, Glutamate 5-kinase (COG0263; EC 2.7.2.11): AMIR_RS05960 (WP_041837412.1, 370 aa)
- ProA, Gamma-glutamyl phosphate reductase (COG0014; EC 1.2.1.41): AMIR_RS05980 (WP_015800036.1, 420 aa)
- ProC, Pyrroline-5-carboxylate reductase (COG0345; EC 1.5.1.2): AMIR_RS33405 (WP_015805417.1, 270 aa)
- OCDMu, Ornithine cyclodeaminase (COG2423; EC 4.3.1.12): AMIR_RS12825 (WP_222840726.1, 306 aa), AMIR_RS17870 (WP_015802362.1, 315 aa)
